Heme O biosynthesis in Nostoc edaphicum CCNP1411

Class: Porphyrin-containing compound metabolism. Proteins placed by automatic annotation (unreviewed entries).

Sub-pathway: heme O from protoheme
Step 1 of 1: heme o synthase (EC 2.5.1.141). Genes: ctaB (HUN01_08405, A0A7D7LA33)
  heme b + (2E,6E)-farnesyl diphosphate + H2O = Fe(II)-heme o + diphosphate [RHEA:28070]
